Organism: Pseudomonas indica. Proteins placed by automatic annotation (unreviewed entries).

Sub-pathway: S-adenosylmethioninamine from S-adenosyl-L-methionine
Step 1 of 1: adenosylmethionine decarboxylase (EC 4.1.1.50). Genes: speD (SAMN05216186_14415, A0A1G9Q192)
  S-adenosyl-L-methionine + H(+) = S-adenosyl 3-(methylsulfanyl)propylamine + CO2 [RHEA:15981]

Pathway: S-adenosylmethioninamine biosynthesis (amine and polyamine biosynthesis) in Pseudomonas indica.
